Cell cycle organisation > mitosis and meiosis > meiotic recombination > DNA strand exchange > RPA presynaptic filament assembly factor complex > component RPA2
Elaeis guineensis, MapMan bin assignment (PLAZA 5.0)

Identifier: 13.3.5.4.4.2
Parent bin: Cell cycle organisation > mitosis and meiosis > meiotic recombination > DNA strand exchange > RPA presynaptic filament assembly factor complex

Genes assigned to this bin (3):
- p5.00_sc00103_p0045
- p5.00_sc00019_p0160
- p5.00_sc00776_p0001
